Pyrimidine synthesis in Propionibacterium namnetense SK182B JCVI
Subsystem of AGORA2 Propionibacterium namnetense SK182B JCVI, a genome-scale metabolic model of Propionibacterium namnetense SK182B JCVI, version 2.01. It holds 7 reactions and 11 genes.
Reactions are grouped by the subsystem they have in other AGORA2 strains.

1. Carbamoyl-Phosphate Synthase (Glutamine-Hydrolysing) (CBPS), EC 6.3.5.5
   2 ATP + L-glutamine + H2O + Bicarbonate -> 2 ADP + Carbamoyl phosphate + L-glutamate + 2 H+ + phosphate  (cytoplasm)
   Genes: 1051006.4.507_1.peg or 1051006.4.508_4.peg

2. aspartate carbamoyltransferase (ASPCT), EC 2.1.3.2
   L-aspartate + Carbamoyl phosphate -> N-Carbamoyl-L-aspartate + H+ + phosphate  (cytoplasm)
   Genes: 1051006.4.510_5.peg

3. Dihydroorotase (DHORTS), EC 3.5.2.3
   (S)-dihydroorotate + H2O <-> N-Carbamoyl-L-aspartate + H+  (cytoplasm)
   Genes: 1051006.4.509_6.peg

4. CTP Synthase (Glutamine) (CTPS2), EC 6.3.4.2
   ATP + L-glutamine + H2O + UTP -> ADP + CTP + L-glutamate + 2 H+ + phosphate  (cytoplasm)
   Genes: 1051006.4.142_19.peg

5. Orotidine-5-phosphate pyrophosphate phosphoribosyltransferase (OROTPT), EC 2.4.2.10
   Orotate + 5-Phospho-alpha-D-ribose 1-diphosphate -> Orotidine 5-phosphate + Diphosphate  (cytoplasm)
   Genes: 1051006.4.503_13.peg

6. Orotidine-5-Phosphate Decarboxylase (OMPDC), EC 4.1.1.23
   H+ + Orotidine 5-phosphate -> CO2 + UMP  (cytoplasm)
   Genes: 1051006.4.504_14.peg

7. yUMP synthetase (YUMPS), EC 4.2.1.70
   alpha-D-Ribose 5-phosphate + uracil <-> H2O + Pseudouridine 5-phosphate  (cytoplasm)
   Genes: (HMPREF1162_RS08805 and HMPREF1162_RS00255) or (unknown gene and HMPREF1162_RS03435 and unknown genes and HMPREF1162_RS00715)

Genes: 1051006.4.510_5.peg, 1051006.4.507_1.peg, 1051006.4.508_4.peg, 1051006.4.142_19.peg, 1051006.4.509_6.peg, 1051006.4.504_14.peg, 1051006.4.503_13.peg, HMPREF1162_RS08805, HMPREF1162_RS00255, HMPREF1162_RS03435, HMPREF1162_RS00715